Organism: Eucalyptus grandis
Source: MapMan bin assignment (MapMan 3, Phytozome 201)

Genes assigned to this bin (3):
- LOC104420162 (alcohol dehydrogenase 1)
- LOC104448899 (alcohol dehydrogenase-like 7)
- LOC104449633 (alcohol dehydrogenase)

MapMan bin: fermentation > ADH
Identifier: 5.3
Parent bin: fermentation
